MapMan bin: RNA processing > pre-mRNA splicing > U2-type-intron-specific major spliceosome > U1 small nuclear ribonucleoprotein particle (snRNP) > pre-mRNA splicing regulator (DDX5)
Species: Zoysia japonica ssp. nagirizaki
Database: MapMan bin assignment (PLAZA 5.0)
Identifier: 16.2.1.1.4
Parent bin: RNA processing > pre-mRNA splicing > U2-type-intron-specific major spliceosome > U1 small nuclear ribonucleoprotein particle (snRNP)

Genes assigned to this bin (1):
- Zjn_sc00005.1.g03150.1.am.mkhc
